WSB1: predicted functional interactions
Reactome functional interaction network. Organism: Homo sapiens.

- WSB1 has a predicted functional interaction (classifier score) with ASB11 (0.88), ASB6 (0.90), DCAF15 (0.91), LRRK2 (0.91).